# Crygc
Organism: Mus musculus (translated from human by orthology)
Evidence: text mining, prediction, high-throughput screens or automatic expansion of pathway diagrams; not curated as such by hand
Identifier: A3RLD5

Text-mined or predicted regulation:
Insr (Insulin receptor) acts on Crygc [NetworKIN; PMID 17570479]
Hsf1 (Heat shock factor protein 1) induces transcription of Crygc [ExTRI; PMID 19250318]
Rela (Transcription factor p65) induces transcription of Crygc [ExTRI; PMID 18772140]
Transcription factors without a cited paper, each regulates transcription of Crygc: Gata3, Hnf4a [PAZAR, DoRothEA confidence D]; Stat1 [JASPAR, PAZAR, DoRothEA confidence C]